# External stimuli response > pathogen > effector-triggered immunity (ETI) network > co-regulatory protein (RAR1)

Organism: Aquilegia oxysepala
Source: MapMan bin assignment (PLAZA 5.0)

Genes assigned to this bin (1):
- Aqoxy7G00570

Identifier: 26.9.2.5
Parent bin: External stimuli response > pathogen > effector-triggered immunity (ETI) network
